Transport, Inner Membrane in Rhodopseudomonas palustris JSC 3b
Subsystem of EMBL GEMs Rhodopseudomonas palustris JSC 3b, a genome-scale metabolic model of Rhodopseudomonas palustris JSC 3b. It holds 105 reactions and 62 genes.
The model file names no subsystems; reactions are grouped by the subsystem or pathway that their identifiers have in BiGG, VMH, KEGG or MetaCyc, so a group may be only a fragment of its pathway.

1. 1,2 diacylglycerol transport via flipping (periplasm to cytoplasm, n-C16:1)
   1,2-Diacyl-sn-glycerol (dihexadec-9-enoyl, n-C16:1) [periplasm] → 1,2-Diacyl-sn-glycerol (dihexadec-9-enoyl, n-C16:1) [cytosol]

2. 1,2 diacylglycerol transport via flipping (periplasm to cytoplasm, n-C18:1)
   1,2-Diacyl-sn-glycerol (dioctadec-11-enoyl, n-C18:1) [periplasm] → 1,2-Diacyl-sn-glycerol (dioctadec-11-enoyl, n-C18:1) [cytosol]

3. 2-Acyl-sn-glycero-3-phosphoethanolamine (n-C12:0) transporter via facilitated diffusion (periplasm)
   2-Acyl-sn-glycero-3-phosphoethanolamine (n-C12:0) [periplasm] → 2-Acyl-sn-glycero-3-phosphoethanolamine (n-C12:0) [cytosol]

4. 2-Acyl-sn-glycero-3-phosphoethanolamine (n-C14:1) transporter via facilitated diffusion (periplasm)
   2-Acyl-sn-glycero-3-phosphoethanolamine (n-C14:1) [periplasm] → 2-Acyl-sn-glycero-3-phosphoethanolamine (n-C14:1) [cytosol]

5. 2-Acyl-sn-glycero-3-phosphoethanolamine (n-C16:1) transporter via facilitated diffusion (periplasm)
   2-Acyl-sn-glycero-3-phosphoethanolamine (n-C16:1) [periplasm] → 2-Acyl-sn-glycero-3-phosphoethanolamine (n-C16:1) [cytosol]

6. 4 hydroxyphenylacetate transport in via proton symport periplasm
   H+ [periplasm] + 4-Hydroxyphenylacetate [periplasm] → H+ [cytosol] + 4-Hydroxyphenylacetate [cytosol]
   Genes: WP_027279479.1

7. Acetate reversible transport via proton symport (periplasm)
   Acetate [periplasm] + H+ [periplasm] ⇌ Acetate [cytosol] + H+ [cytosol]
   Genes: WP_051402904.1

8. L-arginine transport via ABC system (periplasm), EC 3.6.3.21
   ATP [cytosol] + H2O [cytosol] + L-Arginine [periplasm] → ADP [cytosol] + L-Arginine [cytosol] + H+ [cytosol] + Phosphate [cytosol]
   Genes: WP_027277362.1 and WP_027277363.1 and WP_027277364.1 and WP_027277365.1

9. Arsenite transporter via sodium antiport (periplasm)
   Arsenite [cytosol] + Sodium [periplasm] → Sodium [cytosol] + Arsenite [periplasm]
   Genes: WP_027278534.1

10. L-aspartate transport via ABC system (periplasm), EC 3.6.3.21
   ATP [cytosol] + H2O [cytosol] + L-Aspartate [periplasm] → ADP [cytosol] + L-Aspartate [cytosol] + H+ [cytosol] + Phosphate [cytosol]
   Genes: WP_027277362.1 and WP_027277363.1 and WP_027277364.1 and WP_027277365.1

11. Aspartate transport via proton symport (2 H) (periplasm)
   L-Aspartate [periplasm] + 2 H+ [periplasm] → L-Aspartate [cytosol] + 2 H+ [cytosol]
   Genes: WP_051402904.1

12. Benzoate transport in via proton symport (periplasm)
   H+ [periplasm] + Benzoate [periplasm] → H+ [cytosol] + Benzoate [cytosol]
   Genes: WP_027278357.1 or WP_051402904.1

13. Calcium transport via ABC system (periplasm), EC 3.6.3.8
   ATP [cytosol] + H2O [cytosol] + Calcium [periplasm] → ADP [cytosol] + Calcium [cytosol] + H+ [cytosol] + Phosphate [cytosol]
   Genes: WP_027278415.1

14. L-Cysteinylglycine (Cys-Gly) transport via ABC system (periplasm)
   ATP [cytosol] + H2O [cytosol] + Cys-Gly [periplasm] → ADP [cytosol] + Cys-Gly [cytosol] + H+ [cytosol] + Phosphate [cytosol]

15. CO2 transporter via diffusion (periplasm)
   CO2 [periplasm] ⇌ CO2 [cytosol]
   Genes: none (spontaneous)

16. Conyferyl alcohol transport via diffusion   periplasm
   Coniferol [periplasm] ⇌ Coniferol [cytosol]

17. L-carnitine outward transport (H+ antiport)
   L-Carnitine [periplasm] + H+ [periplasm] ⇌ L-Carnitine [cytosol] + H+ [cytosol]
   Genes: WP_027279313.1

18. Chromate transport via ABC system (periplasm)
   ATP [cytosol] + H2O [cytosol] + Chromate [periplasm] → ADP [cytosol] + H+ [cytosol] + Phosphate [cytosol] + Chromate [cytosol]
   Genes: WP_027276460.1 and WP_027276461.1 and WP_027276462.1 and WP_027276463.1

19. L-cysteine export via facilitated transport
   L-Cysteine [cytosol] → L-Cysteine [periplasm]
   Genes: WP_027277679.1 or WP_027278571.1

20. D-alanine transport in via proton symport (periplasm)
   D-Alanine [periplasm] + H+ [periplasm] → D-Alanine [cytosol] + H+ [cytosol]

21. Ethanol reversible transport via diffusion (periplasm)
   Ethanol [periplasm] ⇌ Ethanol [cytosol]
   Genes: none (spontaneous)

22. Fatty-acid--CoA ligase (isobutanoate transport via vectoral Co-A coupling)
   ATP [cytosol] + CoA [cytosol] + H+ [periplasm] + Isobutyrate [periplasm] → AMP [cytosol] + H+ [cytosol] + Diphosphate [cytosol] + Isobutyryl-CoA [cytosol]

23. Iron (II) transport via ABC system (GTP) (periplasm)
   GTP [cytosol] + H2O [cytosol] + Fe2+ [periplasm] → Fe2+ [cytosol] + GDP [cytosol] + H+ [cytosol] + Phosphate [cytosol]
   Genes: WP_027279050.1

24. Iron (III) transport via ABC system (GTP) (periplasm)
   GTP [cytosol] + H2O [cytosol] + Fe3+ [periplasm] → Fe3+ [cytosol] + GDP [cytosol] + H+ [cytosol] + Phosphate [cytosol]
   Genes: WP_027279050.1

25. Enterochelin transport2 via ABC system periplasm
   ATP [cytosol] + Enterochelin [cytosol] + H2O [cytosol] → ADP [cytosol] + H+ [cytosol] + Phosphate [cytosol] + Enterochelin [periplasm]
   Genes: WP_027276697.1 or WP_027278382.1

26. Formamide transport
   Formamide [cytosol] ⇌ Formamide [periplasm]

27. Fumarate transport via proton symport (2 H) (periplasm)
   Fumarate [periplasm] + 2 H+ [periplasm] → Fumarate [cytosol] + 2 H+ [cytosol]
   Genes: WP_051402904.1

28. Sn-glycerol-3-phosphocholine transport via ABC system (periplasm)
   ATP [cytosol] + H2O [cytosol] + Sn-Glycero-3-phosphocholine [periplasm] → ADP [cytosol] + Sn-Glycero-3-phosphocholine [cytosol] + H+ [cytosol] + Phosphate [cytosol]
   Genes: WP_027278948.1 and WP_027278949.1 and WP_027278950.1 and WP_027278951.1

29. Sn-glycerol-3-phosphoethanolamine transport via ABC system (periplasm)
   ATP [cytosol] + H2O [cytosol] + Sn-Glycero-3-phosphoethanolamine [periplasm] → ADP [cytosol] + Sn-Glycero-3-phosphoethanolamine [cytosol] + H+ [cytosol] + Phosphate [cytosol]
   Genes: WP_027278948.1 and WP_027278949.1 and WP_027278950.1 and WP_027278951.1

30. Sn-glycerol-3-phosphoglycerol transport via ABC system (periplasm)
   ATP [cytosol] + H2O [cytosol] + Glycerophosphoglycerol [periplasm] → ADP [cytosol] + Glycerophosphoglycerol [cytosol] + H+ [cytosol] + Phosphate [cytosol]
   Genes: WP_027278948.1 and WP_027278949.1 and WP_027278950.1 and WP_027278951.1

31. Sn-glycerol-3-phosphoethanolamine transport via ABC system (periplasm)
   ATP [cytosol] + H2O [cytosol] + Sn-Glycero-3-phospho-1-inositol [periplasm] → ADP [cytosol] + Sn-Glycero-3-phospho-1-inositol [cytosol] + H+ [cytosol] + Phosphate [cytosol]
   Genes: WP_027278948.1 and WP_027278949.1 and WP_027278950.1 and WP_027278951.1

32. Sn-glycerol-3-phosphoserine transport via ABC system (periplasm)
   ATP [cytosol] + H2O [cytosol] + Glycerophosphoserine [periplasm] → ADP [cytosol] + Glycerophosphoserine [cytosol] + H+ [cytosol] + Phosphate [cytosol]
   Genes: WP_027278948.1 and WP_027278949.1 and WP_027278950.1 and WP_027278951.1

33. D-gluconate transport via proton symport, reversible (periplasm)
   D-Gluconate [periplasm] + H+ [periplasm] ⇌ D-Gluconate [cytosol] + H+ [cytosol]

34. L-glutamate transport via ABC system (periplasm), EC 3.6.3.21
   ATP [cytosol] + H2O [cytosol] + L-Glutamate [periplasm] → ADP [cytosol] + L-Glutamate [cytosol] + H+ [cytosol] + Phosphate [cytosol]
   Genes: WP_027277362.1 and WP_027277363.1 and WP_027277364.1 and WP_027277365.1

35. Sn-Glycerol 2-phosphate transport via ABC system (periplasm)
   ATP [cytosol] + H2O [cytosol] + Glycerol 2-phosphate [periplasm] → ADP [cytosol] + Glycerol 2-phosphate [cytosol] + H+ [cytosol] + Phosphate [cytosol]
   Genes: WP_027278948.1 and WP_027278949.1 and WP_027278950.1 and WP_027278951.1

36. Sn-Glycerol 3-phosphate transport via ABC system (periplasm), EC 3.6.3.20
   ATP [cytosol] + H2O [cytosol] + Glycerol 3-phosphate [periplasm] → ADP [cytosol] + Glycerol 3-phosphate [cytosol] + H+ [cytosol] + Phosphate [cytosol]
   Genes: WP_027278948.1 and WP_027278949.1 and WP_027278950.1 and WP_027278951.1

37. Glycerol transport via channel (periplasm)
   Glycerol [cytosol] ⇌ Glycerol [periplasm]
   Genes: none (spontaneous)

38. Glutathione export via ABC system (cytoplasm to periplasm)
   ATP [cytosol] + Reduced glutathione [cytosol] + H2O [cytosol] → ADP [cytosol] + H+ [cytosol] + Phosphate [cytosol] + Reduced glutathione [periplasm]
   Genes: WP_027278382.1

39. H2O transport via diffusion (periplasm)
   H2O [periplasm] ⇌ H2O [cytosol]
   Genes: none (spontaneous)

40. Hydrogen transport diffusion (periplasm)
   H2 [periplasm] ⇌ H2 [cytosol]
   Genes: none (spontaneous)

41. Hexanoate transport via proton symport, reversible (periplasm)
   H+ [periplasm] + Hexanoate (n-C6:0) [periplasm] ⇌ H+ [cytosol] + Hexanoate (n-C6:0) [cytosol]

42. L-histidine transport via ABC system (periplasm), EC 3.6.3.21
   ATP [cytosol] + H2O [cytosol] + L-Histidine [periplasm] → ADP [cytosol] + H+ [cytosol] + L-Histidine [cytosol] + Phosphate [cytosol]
   Genes: WP_027277362.1 and WP_027277363.1 and WP_027277364.1 and WP_027277365.1

43. H+/K+ gastric/non-gastric P-ATPase and ABC ATPase (periplasm), EC 3.6.3.12
   ATP [cytosol] + H2O [cytosol] + Potassium [periplasm] → ADP [cytosol] + Potassium [cytosol] + Phosphate [cytosol] + H+ [periplasm]
   Genes: WP_027279394.1 and WP_027279395.1 and WP_027279396.1

44. L-isoleucine transport via ABC system (periplasm)
   ATP [cytosol] + H2O [cytosol] + L-Isoleucine [periplasm] → ADP [cytosol] + H+ [cytosol] + L-Isoleucine [cytosol] + Phosphate [cytosol]
   Genes: (WP_027277362.1 and WP_027277363.1 and WP_027277364.1 and WP_027277365.1) or (WP_027276346.1 and WP_027277987.1 and WP_027277988.1 and WP_027277989.1 and WP_027277990.1) or (WP_027277987.1 and WP_027277988.1 and WP_027277989.1 and WP_027277990.1 and WP_027277991.1) or (WP_027277987.1 and WP_027277988.1 and WP_027277989.1 and WP_027277990.1 and WP_027279080.1) or (WP_027278389.1 and WP_027278390.1 and WP_027278391.1 and WP_027278392.1 and WP_027278393.1)

45. KDO(2)-lipid IV A transport via ABC system (periplasm)
   ATP [cytosol] + H2O [cytosol] + KDO(2)-lipid IV(A) [cytosol] → ADP [cytosol] + H+ [cytosol] + Phosphate [cytosol] + KDO(2)-lipid IV(A) [periplasm]
   Genes: WP_027276728.1 or WP_027277788.1 or WP_027278129.1

46. L-leucine transport via ABC system (periplasm)
   ATP [cytosol] + H2O [cytosol] + L-Leucine [periplasm] → ADP [cytosol] + H+ [cytosol] + L-Leucine [cytosol] + Phosphate [cytosol]
   Genes: (WP_027276626.1 and WP_027277987.1 and WP_027277988.1 and WP_027277989.1) or (WP_027277362.1 and WP_027277363.1 and WP_027277364.1 and WP_027277365.1) or (WP_027276346.1 and WP_027277987.1 and WP_027277988.1 and WP_027277989.1 and WP_027277990.1) or (WP_027277987.1 and WP_027277988.1 and WP_027277989.1 and WP_027277990.1 and WP_027277991.1) or (WP_027277987.1 and WP_027277988.1 and WP_027277989.1 and WP_027277990.1 and WP_027279080.1) or (WP_027278389.1 and WP_027278390.1 and WP_027278391.1 and WP_027278392.1 and WP_027278393.1)

47. L-lysine transport out via proton antiport (cytoplasm to periplasm)
   L-Lysine [cytosol] + H+ [periplasm] → H+ [cytosol] + L-Lysine [periplasm]
   Genes: WP_080674917.1

48. D-Malate transport via proton symport (2 H) (periplasm)
   2 H+ [periplasm] + D-Malate [periplasm] → 2 H+ [cytosol] + D-Malate [cytosol]
   Genes: WP_051402904.1

49. Malate transport via proton symport (2 H) (periplasm)
   2 H+ [periplasm] + L-Malate [periplasm] → 2 H+ [cytosol] + L-Malate [cytosol]
   Genes: WP_051402904.1

50. Methanol reversible transport via diffusion (periplasm)
   Methanol [periplasm] ⇌ Methanol [cytosol]
   Genes: none (spontaneous)

51. L-methionine transport via ABC system (periplasm)
   ATP [cytosol] + H2O [cytosol] + L-Methionine [periplasm] → ADP [cytosol] + H+ [cytosol] + L-Methionine [cytosol] + Phosphate [cytosol]
   Genes: (WP_027278512.1 and WP_027278513.1) or (WP_027278512.1 and WP_027278513.1 and WP_027278514.1) or (WP_027277362.1 and WP_027277363.1 and WP_027277364.1 and WP_027277365.1)

52. Nitrogen exchange, diffusion (periplasm)
   Nitrogen [periplasm] ⇌ Nitrogen [cytosol]

53. Oxaloacetate transport via proton symport 2 H  periplasm
   2 H+ [periplasm] + Oxaloacetate [periplasm] → 2 H+ [cytosol] + Oxaloacetate [cytosol]
   Genes: WP_051402904.1

54. Orotate transport via proton symport (2 H) (periplasm)
   2 H+ [periplasm] + Orotate [periplasm] → 2 H+ [cytosol] + Orotate [cytosol]
   Genes: WP_051402904.1

55. Phosphatidate transport via ABC system (n-C12:0, periplasm)
   ATP [cytosol] + H2O [cytosol] + 1,2-didodecanoyl-sn-glycerol 3-phosphate [cytosol] → ADP [cytosol] + H+ [cytosol] + Phosphate [cytosol] + 1,2-didodecanoyl-sn-glycerol 3-phosphate [periplasm]
   Genes: WP_027276728.1 or WP_027277788.1 or WP_027278129.1 or WP_027278618.1

56. Phosphatidate transport via ABC system (n-C14:0, periplasm)
   ATP [cytosol] + H2O [cytosol] + 1,2-ditetradecanoyl-sn-glycerol 3-phosphate [cytosol] → ADP [cytosol] + H+ [cytosol] + Phosphate [cytosol] + 1,2-ditetradecanoyl-sn-glycerol 3-phosphate [periplasm]
   Genes: WP_027276728.1 or WP_027277788.1 or WP_027278129.1 or WP_027278618.1

57. Phosphatidate transport via ABC system (n-C14:1, periplasm)
   ATP [cytosol] + H2O [cytosol] + 1,2-ditetradec-7-enoyl-sn-glycerol 3-phosphate [cytosol] → ADP [cytosol] + H+ [cytosol] + Phosphate [cytosol] + 1,2-ditetradec-7-enoyl-sn-glycerol 3-phosphate [periplasm]
   Genes: WP_027276728.1 or WP_027277788.1 or WP_027278129.1 or WP_027278618.1

58. Phosphatidate transport via ABC system (n-C16:0, periplasm)
   ATP [cytosol] + H2O [cytosol] + 1,2-dihexadecanoyl-sn-glycerol 3-phosphate [cytosol] → ADP [cytosol] + H+ [cytosol] + Phosphate [cytosol] + 1,2-dihexadecanoyl-sn-glycerol 3-phosphate [periplasm]
   Genes: WP_027276728.1 or WP_027277788.1 or WP_027278129.1 or WP_027278618.1

59. Phosphatidate transport via ABC system (n-C16:1, periplasm)
   ATP [cytosol] + H2O [cytosol] + 1,2-dihexadec-9-enoyl-sn-glycerol 3-phosphate [cytosol] → ADP [cytosol] + H+ [cytosol] + Phosphate [cytosol] + 1,2-dihexadec-9-enoyl-sn-glycerol 3-phosphate [periplasm]
   Genes: WP_027276728.1 or WP_027277788.1 or WP_027278129.1 or WP_027278618.1

60. Phosphatidate transport via ABC system (n-C18:0, periplasm)
   ATP [cytosol] + H2O [cytosol] + 1,2-dioctadecanoyl-sn-glycerol 3-phosphate [cytosol] → ADP [cytosol] + H+ [cytosol] + Phosphate [cytosol] + 1,2-dioctadecanoyl-sn-glycerol 3-phosphate [periplasm]
   Genes: WP_027276728.1 or WP_027277788.1 or WP_027278129.1 or WP_027278618.1

61. Phosphatidate transport via ABC system (n-C18:1, periplasm)
   ATP [cytosol] + H2O [cytosol] + 1,2-dioctadec-11-enoyl-sn-glycerol 3-phosphate [cytosol] → ADP [cytosol] + H+ [cytosol] + Phosphate [cytosol] + 1,2-dioctadec-11-enoyl-sn-glycerol 3-phosphate [periplasm]
   Genes: WP_027276728.1 or WP_027277788.1 or WP_027278129.1 or WP_027278618.1

62. Phosphatidylethanolamine transport via ABC system (n-C12:0, periplasm)
   ATP [cytosol] + H2O [cytosol] + Phosphatidylethanolamine (didodecanoyl, n-C12:0) [cytosol] → ADP [cytosol] + H+ [cytosol] + Phosphate [cytosol] + Phosphatidylethanolamine (didodecanoyl, n-C12:0) [periplasm]
   Genes: WP_027276728.1 or WP_027277788.1 or WP_027278129.1 or WP_027278618.1 or WP_051403003.1

63. Phosphatidylethanolamine transport via ABC system (n-C14:0, periplasm)
   ATP [cytosol] + H2O [cytosol] + Phosphatidylethanolamine (ditetradecanoyl, n-C14:0) [cytosol] → ADP [cytosol] + H+ [cytosol] + Phosphate [cytosol] + Phosphatidylethanolamine (ditetradecanoyl, n-C14:0) [periplasm]
   Genes: WP_027276728.1 or WP_027277788.1 or WP_027278129.1 or WP_027278618.1

64. Phosphatidylethanolamine transport via ABC system (n-C14:1, periplasm)
   ATP [cytosol] + H2O [cytosol] + Phosphatidylethanolamine (ditetradec-7-enoyl, n-C14:1) [cytosol] → ADP [cytosol] + H+ [cytosol] + Phosphate [cytosol] + Phosphatidylethanolamine (ditetradec-7-enoyl, n-C14:1) [periplasm]
   Genes: WP_027276728.1 or WP_027277788.1 or WP_027278129.1 or WP_027278618.1

65. Phosphatidylethanolamine transport via ABC system (n-C16:0, periplasm)
   ATP [cytosol] + H2O [cytosol] + Phosphatidylethanolamine (dihexadecanoyl, n-C16:0) [cytosol] → ADP [cytosol] + H+ [cytosol] + Phosphate [cytosol] + Phosphatidylethanolamine (dihexadecanoyl, n-C16:0) [periplasm]
   Genes: WP_027276728.1 or WP_027277788.1 or WP_027278129.1 or WP_027278618.1 or WP_051403003.1

66. Phosphatidylethanolamine transport via ABC system (n-C16:1, periplasm)
   ATP [cytosol] + H2O [cytosol] + Phosphatidylethanolamine (dihexadec-9enoyl, n-C16:1) [cytosol] → ADP [cytosol] + H+ [cytosol] + Phosphate [cytosol] + Phosphatidylethanolamine (dihexadec-9enoyl, n-C16:1) [periplasm]
   Genes: WP_027276728.1 or WP_027277788.1 or WP_027278129.1 or WP_027278618.1 or WP_051403003.1

67. Phosphatidylethanolamine transport via ABC system (n-C18:0, periplasm)
   ATP [cytosol] + H2O [cytosol] + Phosphatidylethanolamine (dioctadecanoyl, n-C18:0) [cytosol] → ADP [cytosol] + H+ [cytosol] + Phosphate [cytosol] + Phosphatidylethanolamine (dioctadecanoyl, n-C18:0) [periplasm]
   Genes: WP_027276728.1 or WP_027277788.1 or WP_027278129.1 or WP_027278618.1 or WP_051403003.1

68. Phosphatidylethanolamine transport via ABC system (n-C18:1, periplasm)
   ATP [cytosol] + H2O [cytosol] + Phosphatidylethanolamine (dioctadec-11-enoyl, n-C18:1) [cytosol] → ADP [cytosol] + H+ [cytosol] + Phosphate [cytosol] + Phosphatidylethanolamine (dioctadec-11-enoyl, n-C18:1) [periplasm]
   Genes: WP_027276728.1 or WP_027277788.1 or WP_027278129.1 or WP_027278618.1 or WP_051403003.1

69. Phosphatidylglycerol transport via ABC system (n-C12:0, periplasm)
   ATP [cytosol] + H2O [cytosol] + Phosphatidylglycerol (didodecanoyl, n-C12:0) [cytosol] → ADP [cytosol] + H+ [cytosol] + Phosphate [cytosol] + Phosphatidylglycerol (didodecanoyl, n-C12:0) [periplasm]
   Genes: WP_027276728.1 or WP_027277788.1 or WP_027278129.1 or WP_027278618.1

70. Phosphatidylglycerol transport via ABC system (n-C14:0, periplasm)
   ATP [cytosol] + H2O [cytosol] + Phosphatidylglycerol (ditetradecanoyl, n-C14:0) [cytosol] → ADP [cytosol] + H+ [cytosol] + Phosphate [cytosol] + Phosphatidylglycerol (ditetradecanoyl, n-C14:0) [periplasm]
   Genes: WP_027276728.1 or WP_027277788.1 or WP_027278129.1 or WP_027278618.1

71. Phosphatidylglycerol transport via ABC system (n-C14:1, periplasm)
   ATP [cytosol] + H2O [cytosol] + Phosphatidylglycerol (ditetradec-7-enoyl, n-C14:1) [cytosol] → ADP [cytosol] + H+ [cytosol] + Phosphate [cytosol] + Phosphatidylglycerol (ditetradec-7-enoyl, n-C14:1) [periplasm]
   Genes: WP_027276728.1 or WP_027277788.1 or WP_027278129.1 or WP_027278618.1

72. Phosphatidylglycerol transport via ABC system (n-C16:0, periplasm)
   ATP [cytosol] + H2O [cytosol] + Phosphatidylglycerol (dihexadecanoyl, n-C16:0) [cytosol] → ADP [cytosol] + H+ [cytosol] + Phosphate [cytosol] + Phosphatidylglycerol (dihexadecanoyl, n-C16:0) [periplasm]
   Genes: WP_027276728.1 or WP_027277788.1 or WP_027278129.1 or WP_027278618.1

73. Phosphatidylglycerol transport via ABC system (n-C16:1, periplasm)
   ATP [cytosol] + H2O [cytosol] + Phosphatidylglycerol (dihexadec-9-enoyl, n-C16:1) [cytosol] → ADP [cytosol] + H+ [cytosol] + Phosphate [cytosol] + Phosphatidylglycerol (dihexadec-9-enoyl, n-C16:1) [periplasm]
   Genes: WP_027276728.1 or WP_027277788.1 or WP_027278129.1 or WP_027278618.1

74. Phosphatidylglycerol transport via ABC system (n-C18:0, periplasm)
   ATP [cytosol] + H2O [cytosol] + Phosphatidylglycerol (dioctadecanoyl, n-C18:0) [cytosol] → ADP [cytosol] + H+ [cytosol] + Phosphate [cytosol] + Phosphatidylglycerol (dioctadecanoyl, n-C18:0) [periplasm]
   Genes: WP_027276728.1 or WP_027277788.1 or WP_027278129.1 or WP_027278618.1

75. Phosphatidylglycerol transport via ABC system (n-C18:1, periplasm)
   ATP [cytosol] + H2O [cytosol] + Phosphatidylglycerol (dioctadec-11-enoyl, n-C18:1) [cytosol] → ADP [cytosol] + H+ [cytosol] + Phosphate [cytosol] + Phosphatidylglycerol (dioctadec-11-enoyl, n-C18:1) [periplasm]
   Genes: WP_027276728.1 or WP_027277788.1 or WP_027278129.1 or WP_027278618.1

76. Phosphatidylglycerophosphate transport via ABC system (n-C12:0, periplasm)
   ATP [cytosol] + H2O [cytosol] + Phosphatidylglycerophosphate (didodecanoyl, n-C12:0) [cytosol] → ADP [cytosol] + H+ [cytosol] + Phosphate [cytosol] + Phosphatidylglycerophosphate (didodecanoyl, n-C12:0) [periplasm]
   Genes: WP_027276728.1 or WP_027277788.1 or WP_027278129.1 or WP_027278618.1 or WP_051403003.1

77. Phosphatidylglycerophosphate transport via ABC system (n-C14:0, periplasm)
   ATP [cytosol] + H2O [cytosol] + Phosphatidylglycerophosphate (ditetradecanoyl, n-C14:0) [cytosol] → ADP [cytosol] + H+ [cytosol] + Phosphate [cytosol] + Phosphatidylglycerophosphate (ditetradecanoyl, n-C14:0) [periplasm]
   Genes: WP_027276728.1 or WP_027277788.1 or WP_027278129.1 or WP_027278618.1

78. Phosphatidylglycerophosphate transport via ABC system (n-C14:1, periplasm)
   ATP [cytosol] + H2O [cytosol] + Phosphatidylglycerophosphate (ditetradec-7-enoyl, n-C14:1) [cytosol] → ADP [cytosol] + H+ [cytosol] + Phosphate [cytosol] + Phosphatidylglycerophosphate (ditetradec-7-enoyl, n-C14:1) [periplasm]
   Genes: WP_027276728.1 or WP_027277788.1 or WP_027278129.1 or WP_027278618.1

79. Phosphatidylglycerophosphate transport via ABC system (n-C16:0, periplasm)
   ATP [cytosol] + H2O [cytosol] + Phosphatidylglycerophosphate (dihexadecanoyl, n-C16:0) [cytosol] → ADP [cytosol] + H+ [cytosol] + Phosphate [cytosol] + Phosphatidylglycerophosphate (dihexadecanoyl, n-C16:0) [periplasm]
   Genes: WP_027276728.1 or WP_027277788.1 or WP_027278129.1 or WP_027278618.1 or WP_051403003.1

80. Phosphatidylglycerophosphate transport via ABC system (n-C16:1, periplasm)
   ATP [cytosol] + H2O [cytosol] + Phosphatidylglycerophosphate (dihexadec-9-enoyl, n-C16:1) [cytosol] → ADP [cytosol] + H+ [cytosol] + Phosphate [cytosol] + Phosphatidylglycerophosphate (dihexadec-9-enoyl, n-C16:1) [periplasm]
   Genes: WP_027276728.1 or WP_027277788.1 or WP_027278129.1 or WP_027278618.1 or WP_051403003.1

81. Phosphatidylglycerophosphate transport via ABC system (n-C18:0, periplasm)
   ATP [cytosol] + H2O [cytosol] + Phosphatidylglycerophosphate (dioctadecanoyl, n-C18:0) [cytosol] → ADP [cytosol] + H+ [cytosol] + Phosphate [cytosol] + Phosphatidylglycerophosphate (dioctadecanoyl, n-C18:0) [periplasm]
   Genes: WP_027276728.1 or WP_027277788.1 or WP_027278129.1 or WP_027278618.1 or WP_051403003.1

82. Phosphatidylglycerophosphate transport via ABC system (n-C18:1, periplasm)
   ATP [cytosol] + H2O [cytosol] + Phosphatidylglycerophosphate (dioctadec-11-enoyl, n-C18:1) [cytosol] → ADP [cytosol] + H+ [cytosol] + Phosphate [cytosol] + Phosphatidylglycerophosphate (dioctadec-11-enoyl, n-C18:1) [periplasm]
   Genes: WP_027276728.1 or WP_027277788.1 or WP_027278129.1 or WP_027278618.1 or WP_051403003.1

83. Inorganic diphosphatase (one proton translocation) (periplasm), EC 3.6.1.1
   H2O [cytosol] + Diphosphate [cytosol] → 2 Phosphate [cytosol] + H+ [periplasm]
   Genes: WP_027277234.1

84. H+/Propionate symporter (periplasm)
   H+ [periplasm] + Propionate (n-C3:0) [periplasm] → H+ [cytosol] + Propionate (n-C3:0) [cytosol]

85. L-proline transport via ABC system (periplasm)
   ATP [cytosol] + H2O [cytosol] + L-Proline [periplasm] → ADP [cytosol] + H+ [cytosol] + Phosphate [cytosol] + L-Proline [cytosol]
   Genes: WP_027277362.1 and WP_027277363.1 and WP_027277364.1 and WP_027277365.1

86. L-proline reversible transport via proton symport (periplasm)
   H+ [periplasm] + L-Proline [periplasm] ⇌ H+ [cytosol] + L-Proline [cytosol]
   Genes: WP_027279313.1

87. Putrescine transport via ABC system (periplasm), EC 3.6.3.31
   ATP [cytosol] + H2O [cytosol] + Putrescine [periplasm] → ADP [cytosol] + H+ [cytosol] + Phosphate [cytosol] + Putrescine [cytosol]
   Genes: (WP_027276501.1 and WP_027276502.1 and WP_027276503.1 and WP_027277781.1) or (WP_027276501.1 and WP_027276502.1 and WP_027276503.1 and WP_027278454.1)

88. Salmochelin S4 transport via ABC system periplasm
   ATP [cytosol] + H2O [cytosol] + Salmochelin-S4 [cytosol] → ADP [cytosol] + H+ [cytosol] + Phosphate [cytosol] + Salmochelin-S4 [periplasm]
   Genes: WP_027276697.1 or WP_027278382.1

89. Sulfite transport via ABC system (periplasm)
   ATP [cytosol] + H2O [cytosol] + Sulfite [periplasm] → ADP [cytosol] + H+ [cytosol] + Phosphate [cytosol] + Sulfite [cytosol]
   Genes: WP_027276460.1 and WP_027276461.1 and WP_027276462.1 and WP_027276463.1

90. Succinate transport via proton symport (2 H) (periplasm)
   2 H+ [periplasm] + Succinate [periplasm] → 2 H+ [cytosol] + Succinate [cytosol]
   Genes: WP_051402904.1

91. D Tartrate facilitated transport periplasm
   D-tartrate [periplasm] ⇌ D-tartrate [cytosol]

92. L-tyrosine reversible transport via proton symport (periplasm)
   H+ [periplasm] + L-Tyrosine [periplasm] ⇌ H+ [cytosol] + L-Tyrosine [cytosol]
   Genes: WP_027278715.1

93. UHBZ1t LPAREN pp RPAREN
   H+ [periplasm] + 4-Hydroxybenzoate [periplasm] ⇌ 4-Hydroxybenzoate [cytosol] + H+ [cytosol]

94. Urea transport via facilitate diffusion (periplasm)
   Urea [periplasm] ⇌ Urea [cytosol]

95. Uridine transport in via proton symport (periplasm)
   H+ [periplasm] + Uridine [periplasm] ⇌ H+ [cytosol] + Uridine [cytosol]

96. L-valine transport via ABC system (periplasm)
   ATP [cytosol] + H2O [cytosol] + L-Valine [periplasm] → ADP [cytosol] + H+ [cytosol] + Phosphate [cytosol] + L-Valine [cytosol]
   Genes: (WP_027277362.1 and WP_027277363.1 and WP_027277364.1 and WP_027277365.1) or (WP_027276346.1 and WP_027277987.1 and WP_027277988.1 and WP_027277989.1 and WP_027277990.1) or (WP_027277987.1 and WP_027277988.1 and WP_027277989.1 and WP_027277990.1 and WP_027277991.1) or (WP_027277987.1 and WP_027277988.1 and WP_027277989.1 and WP_027277990.1 and WP_027279080.1) or (WP_027278389.1 and WP_027278390.1 and WP_027278391.1 and WP_027278392.1 and WP_027278393.1)

97. Vanillinproton symport transport
   H+ [periplasm] + Vanillin [periplasm] ⇌ H+ [cytosol] + Vanillin [cytosol]

98. Arsenate reversible transport via symport (periplasm)
   H+ [periplasm] + Arsenate [periplasm] ⇌ Arsenate [cytosol] + H+ [cytosol]
   Genes: WP_027276940.1

99. Arsenate transporter via sodium antiport (periplasm)
   Arsenate [cytosol] + Sodium [periplasm] → Sodium [cytosol] + Arsenate [periplasm]
   Genes: WP_027278534.1

100. D-carnitine outward transport (H+ antiport)
   D-Carnitine [periplasm] + H+ [periplasm] ⇌ D-Carnitine [cytosol] + H+ [cytosol]
   Genes: WP_027279313.1

101. L-carnitine/D-carnitine antiporter (periplasm)
   D-Carnitine [cytosol] + L-Carnitine [periplasm] → L-Carnitine [cytosol] + D-Carnitine [periplasm]

102. Indole transport via proton symport, irreversible (periplasm)
   H+ [cytosol] + Indole [cytosol] → H+ [periplasm] + Indole [periplasm]
   Genes: WP_080674893.1 or (WP_051403083.1 and WP_080674893.1) or (WP_027277323.1 and WP_027277480.1 and WP_080674893.1) or (WP_027277323.1 and WP_051403083.1 and WP_080674893.1) or (WP_027277480.1 and WP_080674878.1 and WP_080674893.1)

103. Indole transport via proton symport, reversible (periplasm)
   H+ [periplasm] + Indole [periplasm] ⇌ H+ [cytosol] + Indole [cytosol]

104. L-threonine transport via ABC system (periplasm)
   ATP [cytosol] + H2O [cytosol] + L-Threonine [periplasm] → ADP [cytosol] + H+ [cytosol] + Phosphate [cytosol] + L-Threonine [cytosol]
   Genes: (WP_027276346.1 and WP_027277987.1 and WP_027277988.1 and WP_027277989.1 and WP_027277990.1) or (WP_027277987.1 and WP_027277988.1 and WP_027277989.1 and WP_027277990.1 and WP_027279080.1)

105. L-threonine efflux transport via proton antiport (periplasm)
   L-Threonine [cytosol] + H+ [periplasm] → H+ [cytosol] + L-Threonine [periplasm]
   Genes: WP_051403089.1